Pathway: Valine, leucine and isoleucine biosynthesis - Sinorhizobium mexicanum
KEGG pathway emx00290
Organism: Sinorhizobium mexicanum (Prokaryotes > Bacteria > Alphaproteobacteria > Sinorhizobium)
The steps and any description are KEGG's general ones. This genome's genes are matched to them by orthology.
Class: Metabolism > Amino acid metabolism

[Valine/isoleucine biosynthesis, pyruvate => valine / 2-oxobutanoate => isoleucine (module M00019, complete in this genome)]
(1) Pyruvate => (S)-2-Acetolactate. (S)-2-Acetolactate + CO2 <=> 2 Pyruvate (R00226, EC 2.2.1.6). Catalysed by acetolactate synthase I/II/III large subunit: FKV68_22335, FKV68_31320, FKV68_03280, FKV68_13900, FKV68_14435, FKV68_16605; acetolactate synthase I/III small subunit: ilvN (FKV68_13895).
(2) (S)-2-Acetolactate <=> 3-Hydroxy-3-methyl-2-oxobutanoic acid (R05071, EC 1.1.1.86). Catalysed by ketol-acid reductoisomerase: ilvC (FKV68_13560).
(3) 3-Hydroxy-3-methyl-2-oxobutanoic acid <=> (R)-2,3-Dihydroxy-3-methylbutanoate. (R)-2,3-Dihydroxy-3-methylbutanoate + NADP+ <=> 3-Hydroxy-3-methyl-2-oxobutanoic acid + NADPH + H+ (R04440, EC 1.1.1.86). Catalysed by ketol-acid reductoisomerase: ilvC.
  Alternative to steps 2-3: (S)-2-Acetolactate => (R)-2,3-Dihydroxy-3-methylbutanoate. (R)-2,3-Dihydroxy-3-methylbutanoate + NADP+ <=> (S)-2-Acetolactate + NADPH + H+ (R04439, EC 1.1.1.86). Catalysed by ketol-acid reductoisomerase: ilvC.
(4) (R)-2,3-Dihydroxy-3-methylbutanoate => 3-Methyl-2-oxobutanoic acid. (R)-2,3-Dihydroxy-3-methylbutanoate <=> 3-Methyl-2-oxobutanoic acid + H2O (R04441, EC 4.2.1.9). Catalysed by dihydroxy-acid dehydratase: ilvD (FKV68_17930).
(5) 3-Methyl-2-oxobutanoic acid => L-Valine. L-Valine + 2-Oxoglutarate <=> 3-Methyl-2-oxobutanoic acid + L-Glutamate (R01214, EC 2.6.1.42). Catalysed by branched-chain amino acid aminotransferase: FKV68_05300, FKV68_15070.
(6) New starting compound: 2-Oxobutanoate => (S)-2-Aceto-2-hydroxybutanoate. Pyruvate + 2-Oxobutanoate <=> (S)-2-Aceto-2-hydroxybutanoate + CO2 (R08648, EC 2.2.1.6). Catalysed by acetolactate synthase I/II/III large subunit: FKV68_22335, FKV68_31320, FKV68_03280, FKV68_13900, FKV68_14435, FKV68_16605; acetolactate synthase I/III small subunit: ilvN.
(7) (S)-2-Aceto-2-hydroxybutanoate <=> (R)-3-Hydroxy-3-methyl-2-oxopentanoate (R05069, EC 1.1.1.86). Catalysed by ketol-acid reductoisomerase: ilvC.
(8) (R)-3-Hydroxy-3-methyl-2-oxopentanoate <=> (R)-2,3-Dihydroxy-3-methylpentanoate. (R)-2,3-Dihydroxy-3-methylpentanoate + NADP+ <=> (R)-3-Hydroxy-3-methyl-2-oxopentanoate + NADPH + H+ (R05068, EC 1.1.1.86). Catalysed by ketol-acid reductoisomerase: ilvC.
(9) (R)-2,3-Dihydroxy-3-methylpentanoate => (S)-3-Methyl-2-oxopentanoic acid. (R)-2,3-Dihydroxy-3-methylpentanoate <=> (S)-3-Methyl-2-oxopentanoic acid + H2O (R05070, EC 4.2.1.9). Catalysed by dihydroxy-acid dehydratase: ilvD.
(10) (S)-3-Methyl-2-oxopentanoic acid => L-Isoleucine. L-Isoleucine + 2-Oxoglutarate <=> (S)-3-Methyl-2-oxopentanoic acid + L-Glutamate (R02199, EC 2.6.1.42). Catalysed by branched-chain amino acid aminotransferase: FKV68_05300, FKV68_15070.

[Leucine biosynthesis, 2-oxoisovalerate => 2-oxoisocaproate (module M00432, complete in this genome)]
(1) 3-Methyl-2-oxobutanoic acid + Acetyl-CoA => alpha-Isopropylmalate. alpha-Isopropylmalate + CoA <=> Acetyl-CoA + 3-Methyl-2-oxobutanoic acid + H2O (R01213, EC 2.3.3.13). Catalysed by 2-isopropylmalate synthase: FKV68_06020, leuA (FKV68_15310).
(2) alpha-Isopropylmalate <=> (2R,3S)-3-Isopropylmalate. alpha-Isopropylmalate <=> 2-Isopropylmaleate + H2O (R03968, EC 4.2.1.33). Catalysed by 3-isopropylmalate/(R)-2-methylmalate dehydratase large subunit: leuC (FKV68_19840), leuC (FKV68_30935); 3-isopropylmalate/(R)-2-methylmalate dehydratase small subunit: leuD (FKV68_19760), leuD (FKV68_30940). Then: (2R,3S)-3-Isopropylmalate <=> 2-Isopropylmaleate + H2O (R04001, EC 4.2.1.33). Catalysed by 3-isopropylmalate/(R)-2-methylmalate dehydratase large subunit: leuC; 3-isopropylmalate/(R)-2-methylmalate dehydratase small subunit: leuD.
(3) (2R,3S)-3-Isopropylmalate => 4-Methyl-2-oxopentanoate. (2R,3S)-3-Isopropylmalate + NAD+ <=> (2S)-2-Isopropyl-3-oxosuccinate + NADH + H+ (R04426, EC 1.1.1.85). Catalysed by 3-isopropylmalate dehydrogenase: leuB (FKV68_20380). Then: 4-Methyl-2-oxopentanoate + CO2 <=> (2S)-2-Isopropyl-3-oxosuccinate (R01652). Non-enzymatic.

[Isoleucine biosynthesis, pyruvate => 2-oxobutanoate (module M00535, partly present)]
(1) Pyruvate => (R)-2-Methylmalate. Reaction R07399. No gene is listed for this step.
(2) (R)-2-Methylmalate => 2-Methylmaleate. (R)-2-Methylmalate <=> 2-Methylmaleate + H2O (R03896, EC 4.2.1.35). Catalysed by 3-isopropylmalate/(R)-2-methylmalate dehydratase large subunit: leuC; 3-isopropylmalate/(R)-2-methylmalate dehydratase small subunit: leuD.
(3) 2-Methylmaleate => D-erythro-3-Methylmalate. 2-Methylmaleate + H2O <=> D-erythro-3-Methylmalate (R03898, EC 4.2.1.35). Catalysed by 3-isopropylmalate/(R)-2-methylmalate dehydratase large subunit: leuC; 3-isopropylmalate/(R)-2-methylmalate dehydratase small subunit: leuD.
(4) D-erythro-3-Methylmalate => 2-Oxobutanoate. 2-Oxobutanoate + CO2 + NADH + H+ <=> D-erythro-3-Methylmalate + NAD+ (R00994, EC 1.1.1.85). Catalysed by 3-isopropylmalate dehydrogenase: leuB.

[Further reactions]
  L-Threonine => 2-Oxobutanoate. L-Threonine <=> 2-Oxobutanoate + Ammonia (R00996, EC 4.3.1.19). Catalysed by threonine dehydratase: eutB (FKV68_31050), eutB (FKV68_31725), FKV68_02090, ilvA (FKV68_09650).
  L-Leucine <=> 4-Methyl-2-oxopentanoate. L-Leucine + 2-Oxoglutarate <=> 4-Methyl-2-oxopentanoate + L-Glutamate (R01090, EC 2.6.1.42). Catalysed by branched-chain amino acid aminotransferase: FKV68_05300, FKV68_15070.

[Modules complete in this genome]
  Valine/isoleucine biosynthesis, pyruvate => valine / 2-oxobutanoate => isoleucine (M00019)
  Isoleucine biosynthesis, threonine => 2-oxobutanoate => isoleucine (M00570)
  Leucine biosynthesis, 2-oxoisovalerate => 2-oxoisocaproate (M00432)
